LPS lipid A biosynthesis in Dolosicoccus paucivorans

Class: Bacterial outer membrane biogenesis. Proteins placed by automatic annotation (unreviewed entries).

Member: UDP-N-acetylglucosamine diphosphorylase (EC 2.7.7.23); glucosamine-1-phosphate N-acetyltransferase (EC 2.3.1.157). Genes: glmU (CJ205_03790, A0A2N6SNC2)
  N-acetyl-alpha-D-glucosamine 1-phosphate + UTP + H(+) = UDP-N-acetyl-alpha-D-glucosamine + diphosphate [RHEA:13509]
  alpha-D-glucosamine 1-phosphate + acetyl-CoA = N-acetyl-alpha-D-glucosamine 1-phosphate + CoA + H(+) [RHEA:13725]
